L-valine biosynthesis in Cryobacterium luteum

Class: Amino-acid biosynthesis. Proteins placed by automatic annotation (unreviewed entries).

Sub-pathway: L-valine from pyruvate
Step 1 of 4: acetolactate synthase (EC 2.2.1.6). Genes: ilvN (E3O10_08910, A0A1H8ECW2), E3O10_08905 (A0A1H8ED70)
  2 pyruvate + H(+) = (2S)-2-acetolactate + CO2 [RHEA:25249]
Step 2 of 4: ketol-acid reductoisomerase (NADP(+)) (EC 1.1.1.86); ketol-acid reductoisomerase [NAD(P)(+)] (EC 1.1.1.383). Genes: ilvC (E3O10_08915, A0A1H8EE42)
  (2R)-2,3-dihydroxy-3-methylbutanoate + NADP(+) = (2S)-2-acetolactate + NADPH + H(+) [RHEA:22068]
  (2R,3R)-2,3-dihydroxy-3-methylpentanoate + NADP(+) = (S)-2-ethyl-2-hydroxy-3-oxobutanoate + NADPH + H(+) [RHEA:13493]
Step 3 of 4: dihydroxy-acid dehydratase (EC 4.2.1.9). Genes: ilvD (E3O10_08900, A0A1H8EEV2)
  (2R,3R)-2,3-dihydroxy-3-methylpentanoate = (S)-3-methyl-2-oxopentanoate + H2O [RHEA:27694]
  (2R)-2,3-dihydroxy-3-methylbutanoate = 3-methyl-2-oxobutanoate + H2O [RHEA:24809]
Step 4 of 4: branched-chain-amino-acid transaminase (EC 2.6.1.42). Genes: E3O10_08970 (A0A1H8EEE5)
  L-leucine + 2-oxoglutarate = 4-methyl-2-oxopentanoate + L-glutamate [RHEA:18321]
  L-valine + 2-oxoglutarate = 3-methyl-2-oxobutanoate + L-glutamate [RHEA:24813]
  L-isoleucine + 2-oxoglutarate = (S)-3-methyl-2-oxopentanoate + L-glutamate [RHEA:24801]
